IMP biosynthesis via salvage pathway in Paenalicyclobacillus ferrooxydans

Class: Purine metabolism. Proteins placed by automatic annotation (unreviewed entries).

Sub-pathway: IMP from hypoxanthine
Step 1 of 1: hypoxanthine phosphoribosyltransferase (EC 2.4.2.8). Genes: AN477_12290 (A0A0P9D1R4)
  GMP + diphosphate = guanine + 5-phospho-alpha-D-ribose 1-diphosphate [RHEA:25424]
  IMP + diphosphate = hypoxanthine + 5-phospho-alpha-D-ribose 1-diphosphate [RHEA:17973]
